Organism: Aliiruegeria haliotis. Proteins placed by automatic annotation (unreviewed entries).

Sub-pathway: L-lysine from L-alpha-aminoadipate (fungal route)
Step 3 of 3: saccharopine dehydrogenase (NAD(+), L-lysine-forming) (EC 1.5.1.7). Genes: CLV78_103150 (A0A2T0RSX5)
  L-saccharopine + NAD(+) + H2O = L-lysine + 2-oxoglutarate + NADH + H(+) [RHEA:12440]

Pathway: L-lysine biosynthesis via AAA pathway (amino-acid biosynthesis) in Aliiruegeria haliotis.
